Circadian rhythm

Organism: Ipomoea triloba
Source: Plant Reactome R-ITR-8933811; GO: circadian rhythm (GO:0007623)

Inferred computationally, by protein orthology, from the curated rice pathway; names of forms and residue numbers follow that pathway's proteins.

Steps (the source gives no order; links and order are inferred where one step's product is used by another):

1. Expression of PRR95
Outputs: Homologues of PRR95
Compartment: nucleoplasm
Where:
  Homologues of PRR95 = any of LOC116019730, LOC116012230, itb12g27020
Followed by: step 2

2. Expression of CCA1
Outputs: itb11g23500
Compartment: nucleoplasm
Activated by: CK2 alpha:CK2 beta | PIF3:PHYA
Inhibited by: Homologues of PRR73 | Homologues of PRR95 | Homologues of CHE
Where:
  CK2 alpha:CK2 beta = complex of Homologues of CK2 beta, Homologues of CK2 alpha
  Homologues of CK2 beta = any of LOC115996824, LOC116014782, LOC116001991
  Homologues of CK2 alpha = any of LOC116027729, LOC116021116, LOC116013660
  Homologues of PRR73 = any of LOC115996934, LOC115996537
  Homologues of CHE = any of LOC116007447, LOC116004878
  PIF3:PHYA = complex of Ghost homologue of PIF3, LOC116006533
Followed by: step 4, step 3

3. Phosphorylation of CCA1
Reaction: itb11g23500 + ATP → ADP + phosphorylated itb11g23500
Compartment: nucleoplasm
Catalyst: CK2 alpha:CK2 beta, protein serine/threonine kinase activity (EC 2.7.11.-)
Followed by: step 4

4. Expression of PRR1/TOC1
Outputs: LOC116009920
Compartment: nucleoplasm
Inhibited by: itb11g23500
Followed by: step 5, step 6

5. Expression of CHE
Outputs: Homologues of CHE
Compartment: nucleoplasm
Inhibited by: LOC116009920
Followed by: step 2

6. ubiquitin mediated degradation of TOC1
Inputs: LOC116009920
Compartment: nucleoplasm
Inhibited by: ZTL:GI
Where:
  ZTL:GI = complex of Homologues of ZTL, Ghost homologue of OsGI
  Homologues of ZTL = any of LOC116013397, LOC116002091

7. conversion of active PHYA into inactive PHYA
Reaction: LOC116006533 (active) → LOC116006533 (inactive)
Compartment: cytosol
Followed by: step 9, step 8

8. conversion of inactive PHYA into active PHYA
Reaction: LOC116006533 (inactive) → LOC116006533 (active)
Compartment: cytosol
Followed by: step 9, step 7

9. translocation of PHYA from cytosol to nucleoplasm
Reaction: LOC116006533 [cytosol] → LOC116006533 [nucleoplasm]

10. conversion of active PHYB into inactive PHYB
Reaction: Homologues of PrB (active) → Homologues of PrB (inactive)
Compartment: cytosol
Activated by: Far-red light
Where:
  Homologues of PrB = any of LOC116016048, LOC116001820
  Far-red light = photon
Followed by: step 12, step 11

11. conversion of inactive PHYB into active PHYB
Reaction: Homologues of PrB (inactive) → Homologues of PrB (active)
Compartment: cytosol
Activated by: Red light
Where:
  Red light = photon
Followed by: step 12, step 10

12. translocation of PHYB from cytosol to nucleoplasm
Reaction: Homologues of PrB [cytosol] → Homologues of PfrB [nucleoplasm]
Where:
  Homologues of PfrB = any of LOC116016048, LOC116001820

13. Activation of CRY
Outputs: CRY
Compartment: nucleoplasm
Activated by: Blue light
Where:
  CRY = any of Homologues of CRY1, LOC116016711
  Homologues of CRY1 = any of itb05g10900, LOC116022189
  Blue light = photon
Followed by: step 14

14. Formation of COP1:SPA1 complex
Reaction: Homologues of COP1 + Homologues of SPA1 → COP1:SPA1
Compartment: nucleoplasm
Inhibited by: CRY
Where:
  Homologues of COP1 = any of LOC116032284, LOC115996774
  Homologues of SPA1 = any of LOC116016258, LOC115998833
  COP1:SPA1 = complex of Homologues of COP1, Homologues of SPA1
Followed by: step 15

15. ubiquitin mediated degradation of HY5
Inputs: Homologues of Hy5
Compartment: nucleoplasm
Inhibited by: COP1:SPA1
Where:
  Homologues of Hy5 = any of LOC116005623, LOC116017904

Members (29): LOC115996537, LOC115996774, LOC115996824, LOC115996934, LOC115998833, LOC116001820, LOC116001991, LOC116002091, LOC116004878, LOC116005623, LOC116006533, LOC116007447, LOC116009920, LOC116012230, LOC116013397, LOC116013660, LOC116014782, LOC116016048, LOC116016258, LOC116016711, LOC116017904, LOC116019730, LOC116021116, LOC116022189, LOC116027729, LOC116032284, itb05g10900, itb11g23500, itb12g27020